A KEGG organism pathway
Organism: Hydrogenophaga sp. SNF1 (Prokaryotes > Bacteria > Betaproteobacteria > Hydrogenophaga)
Derived from the reference map by orthology, which does not show that the pathway is active here.

## Reaction sequence 1
(1) D-Glucose 1-phosphate => dTDP-glucose. dTTP + D-Glucose 1-phosphate <=> Diphosphate + dTDP-glucose (R02328, EC 2.7.7.24). Catalysed by glucose-1-phosphate thymidylyltransferase: rfbA (SOM08_01395).
(2) dTDP-glucose => dTDP-4-oxo-6-deoxy-D-glucose. dTDP-glucose <=> dTDP-4-oxo-6-deoxy-D-glucose + H2O (R06513, EC 4.2.1.46). Catalysed by dTDP-glucose 4,6-dehydratase: rfbB (SOM08_01405).
(3) dTDP-4-oxo-6-deoxy-D-glucose <=> dTDP-4-dehydro-beta-L-rhamnose (R06514, EC 5.1.3.13). Catalysed by dTDP-4-dehydrorhamnose 3,5-epimerase: rfbC (SOM08_01390).
(4) dTDP-4-dehydro-beta-L-rhamnose => dTDP-L-rhamnose. dTDP-L-rhamnose + NADP+ <=> dTDP-4-dehydro-beta-L-rhamnose + NADPH + H+ (R02777, EC 1.1.1.133). Catalysed by dTDP-4-dehydrorhamnose reductase: SOM08_01240, rfbD (SOM08_01400).

The pathway described above: Polyketide sugar unit biosynthesis - Hydrogenophaga sp. SNF1
KEGG pathway hydr00523
Class: Metabolism > Metabolism of terpenoids and polyketides

## Modules complete in this genome
dTDP-L-Rha biosynthesis, Glc-1P => dTDP-L-Rha (M00793)
